Purine catabolism in Propionibacterium namnetense NTS 31307302
Subsystem of AGORA2 Propionibacterium namnetense NTS 31307302, a genome-scale metabolic model of Propionibacterium namnetense NTS 31307302, version 2.01. It holds 10 reactions and 8 genes.
Reactions are grouped by the subsystem they have in other AGORA2 strains.

- 5-amino-1-(5-phospho-D-ribosyl)imidazole-4-carboxylate + proton => 5-amino-1-(5-phospho-D-ribosyl)imidazole + Carbon dioxide in the cytoplasm. 5aizc decarboxylase (EC 4.1.1.21), encoded by (A5483_RS08130 and A5483_RS08125) or A5483_RS08130 or A5483_RS08125.
- Adenosine + Water + proton => Inosine + Ammonium in the cytoplasm. Adenosine Deaminase (EC 3.5.4.4), encoded by A5483_RS10895.
- Inosine + hydrogenphosphate <=> Hypoxanthine + alpha-D-Ribose 1-phosphate in the cytoplasm. Purine-Nucleoside Phosphorylase (Inosine) (EC 2.4.2.1, 2.4.2.15), encoded by A5483_RS08210.
- Deoxyinosine + hydrogenphosphate <=> 2-Deoxy-D-ribose 1-phosphate + Hypoxanthine in the cytoplasm. Purine-Nucleoside Phosphorylase (Deoxyinosine) (EC 2.4.2.1, 2.4.2.4), encoded by A5483_RS08210.
- 2-deoxyadenosine + hydrogenphosphate <=> 2-Deoxy-D-ribose 1-phosphate + Adenine in the cytoplasm. Purine-Nucleoside Phosphorylase (Deoxyadenosine) (EC 2.4.2.1), encoded by A5483_RS08210.
- Deoxyguanosine + hydrogenphosphate <=> 2-Deoxy-D-ribose 1-phosphate + Guanine in the cytoplasm. Purine-Nucleoside Phosphorylase (Deoxyguanosine) (EC 2.4.2.1, 2.4.2.4), encoded by A5483_RS08210.
- Guanosine + hydrogenphosphate <=> Guanine + alpha-D-Ribose 1-phosphate in the cytoplasm. Purine-Nucleoside Phosphorylase (Guanosine) (EC 2.4.2.1, 2.4.2.15), encoded by A5483_RS08210.
- Adenosine + Water => Adenine + D-ribose in the cytoplasm. adenosine hydrolase (EC 3.2.2.8), encoded by A5483_RS09825.
- Water + IMP => Inosine + hydrogenphosphate in the cytoplasm. 5-Nucleotidase (IMP) (EC 3.1.3.5, 3.1.3.99), encoded by A5483_RS11615.
- Diphosphate + Xanthosine 5-phosphate <=> 5-Phospho-alpha-D-ribose 1-diphosphate + Xanthine in the cytoplasm. Xanthine phosphoribosyltransferase, reversible (EC 2.4.2.22, 2.4.2.8), encoded by A5483_RS01615 or A5483_RS03165.

Genes: A5483_RS08130, A5483_RS08125, A5483_RS10895, A5483_RS09825, A5483_RS11615, A5483_RS08210, A5483_RS01615, A5483_RS03165